Polypeptide chain elongation in Anaerobacillus arseniciselenatis

Class: Protein biosynthesis. Proteins placed by automatic annotation (unreviewed entries).

Other members. Genes: efp (BKP35_03420, A0A1S2LUP2)
